A KEGG organism pathway
Organism: Nostoc sphaeroides (Prokaryotes > Bacteria > Cyanobacteriota > Nostoc)
Derived from the reference map by orthology, which does not show that the pathway is active here.

Reactions
- 5-Oxopentanoate <=> Glutarate. 5-Oxopentanoate + NAD+ + H2O <=> Glutarate + NADH + H+ (R02401, EC 1.2.1.20). Catalysed by succinate-semialdehyde dehydrogenase / glutarate-semialdehyde dehydrogenase: GXM_01840.
- (S)-2-Hydroxyglutarate => 2-Oxoglutarate. (S)-2-Hydroxyglutarate + Quinone <=> 2-Oxoglutarate + Hydroquinone (R12217, EC 1.1.5.13). Catalysed by (S)-2-hydroxyglutarate dehydrogenase: GXM_05294.
- Enzyme N6-(dihydrolipoyl)lysine => Enzyme N6-(lipoyl)lysine. Enzyme N6-(dihydrolipoyl)lysine + NAD+ <=> Enzyme N6-(lipoyl)lysine + NADH + H+ (R07618, EC 1.8.1.4). Catalysed by dihydrolipoyl dehydrogenase: GXM_06728.
- (S)-5-Amino-3-oxohexanoic acid => Acetoacetate + L-3-Aminobutyryl-CoA. (S)-5-Amino-3-oxohexanoic acid + Acetyl-CoA <=> L-3-Aminobutyryl-CoA + Acetoacetate (R10564, EC 2.3.1.247). Catalysed by 3-keto-5-aminohexanoate cleavage enzyme: GXM_09365.
- 4-Trimethylammoniobutanal => 4-Trimethylammoniobutanoate. 4-Trimethylammoniobutanal + NAD+ + H2O <=> 4-Trimethylammoniobutanoate + NADH + H+ (R03283, EC 1.2.1.3). Catalysed by aldehyde dehydrogenase (NAD+): GXM_03414.

This pathway is Lysine degradation - Nostoc sphaeroides.
KEGG pathway nsh00310
Class: Metabolism > Amino acid metabolism
